One subsystem of Gut microbiome atlas model msp_0114, a genome-scale metabolic model of Bacteroides coprophilus (metagenomic species pangenome msp_0114): 3 reactions.
The model file names no subsystems; reactions are grouped by the subsystem or pathway that their identifiers have in BiGG, VMH, KEGG or MetaCyc, so a group may be only a fragment of its pathway.

1. 1-Alkyl-2-acetyl-sn-glycero-3-phosphocholine acetohydrolase, EC 3.1.1.47
   H2O + 2-Acetyl-1-alkyl-sn-glycero-3-phosphocholine → Acetate + H+ + 1-Alkyl-sn-glycero-3-phosphocholine  (cytosol)

2. Acetyl-CoA:1-alkyl-sn-glycero-3-phosphate 2-O-acetyltransferase, EC 2.3.1.51
   Acyl-CoA + 1-Alkyl-sn-glycero-3-phosphate → CoA + 2-Acyl-1-alkyl-sn-glycero-3-phosphate  (cytosol)

3. rxn07262, EC 3.1.4.4
   H2O + H+ + Plasmenylethanolamine → Aminoethanol + 2-Acyl-1-(1-alkenyl)-sn-glycero-3-phosphate  (cytosol)

Subsystem: Ether lipid metabolism